Xylan degradation in Colletotrichum incanum

Class: Glycan degradation. Proteins placed by automatic annotation (unreviewed entries).

Other members. Genes: CI238_06360 (A0A161VR76), CI238_04457 (A0A161VYZ9), CI238_05303 (A0A162NCI9), CI238_05399 (A0A167AG22), CI238_12816 (A0A167ALF9), CI238_01832 (A0A167B465), CI238_11410 (A0A167CEX3), CI238_08610 (A0A167EKR7)
